Organism: Psychrobacter frigidicola. Proteins placed by automatic annotation (unreviewed entries).

Sub-pathway: (S)-dihydroorotate from bicarbonate
Step 1 of 3: carbamoyl-phosphate synthase (glutamine-hydrolyzing) (EC 6.3.5.5); glutaminase (EC 3.5.1.2). Genes: carA (ES754_01170, A0A5C7A2M5)
  hydrogencarbonate + L-glutamine + 2 ATP + H2O = carbamoyl phosphate + L-glutamate + 2 ADP + phosphate + 2 H(+) [RHEA:18633]
  L-glutamine + H2O = L-glutamate + NH4(+) [RHEA:15889]
Step 1 of 3: carbamoyl-phosphate synthase (glutamine-hydrolyzing) (EC 6.3.5.5); carbamoyl-phosphate synthase (ammonia) (EC 6.3.4.16). Genes: carB (ES754_01165, A0A5C7A3G9)
  hydrogencarbonate + L-glutamine + 2 ATP + H2O = carbamoyl phosphate + L-glutamate + 2 ADP + phosphate + 2 H(+) [RHEA:18633]
  hydrogencarbonate + NH4(+) + 2 ATP = carbamoyl phosphate + 2 ADP + phosphate + 2 H(+) [RHEA:18029]
Step 2 of 3: aspartate carbamoyltransferase (EC 2.1.3.2). Genes: pyrB (ES754_10680, A0A5C7A171)
  carbamoyl phosphate + L-aspartate = N-carbamoyl-L-aspartate + phosphate + H(+) [RHEA:20013]
Step 3 of 3: dihydroorotase (EC 3.5.2.3). Genes: pyrC (ES754_05520, A0A5C7A4L7)
  (S)-dihydroorotate + H2O = N-carbamoyl-L-aspartate + H(+) [RHEA:24296]

Sub-pathway: orotate from (S)-dihydroorotate (quinone route)
Step 1 of 1: dihydroorotate dehydrogenase (quinone) (EC 1.3.5.2). Genes: pyrD (ES754_01645, A0A5C7A380)
  (S)-dihydroorotate + a quinone = orotate + a quinol [RHEA:30187]

Sub-pathway: UMP from orotate
Step 1 of 2: orotate phosphoribosyltransferase (EC 2.4.2.10). Genes: pyrE (ES754_09940, A0A5C6ZZP0)
  orotidine 5'-phosphate + diphosphate = orotate + 5-phospho-alpha-D-ribose 1-diphosphate [RHEA:10380]
Step 2 of 2: orotidine-5'-phosphate decarboxylase (EC 4.1.1.23). Genes: pyrF (ES754_04580, A0A5C7A7K3)
  orotidine 5'-phosphate + H(+) = UMP + CO2 [RHEA:11596]

Pathway: UMP biosynthesis via de novo pathway (pyrimidine metabolism) in Psychrobacter frigidicola.
